A KEGG organism pathway
Organism: Papaver somniferum (opium poppy) (Eukaryotes > Plants > Eudicots > Poppy family)
Projected from a reference pathway through KEGG orthologs, so not all of it need apply to this organism.

[Genes]
* 113274829: ATPase ASNA1 homolog [K01551; EC 7.3.2.7, 7.3.-.-]
* 113298615: ATPase ARSA1-like [K01551; EC 7.3.2.7, 7.3.-.-]
* 113301242: ATPase ASNA1 homolog [K01551; EC 7.3.2.7, 7.3.-.-]
* 113314026: ATPase ARSA1-like [K01551; EC 7.3.2.7, 7.3.-.-]
* 113316853: protein translocase subunit SECA2, chloroplastic-like [K03070; EC 7.4.2.8]
* 113332977: protein translocase subunit SecA, chloroplastic-like [K03070; EC 7.4.2.8]
* 113333699: protein translocase subunit SECA2, chloroplastic-like isoform X1 [K03070; EC 7.4.2.8]
* 113347052: protein translocase subunit SecA, chloroplastic-like [K03070; EC 7.4.2.8]
* 113289361: probable thylakoidal processing peptidase 2, chloroplastic [K03100; EC 3.4.21.89]
* 113294411: probable thylakoidal processing peptidase 2, chloroplastic isoform X1 [K03100; EC 3.4.21.89]
* 113303889: chloroplast processing peptidase-like [K03100; EC 3.4.21.89]
* 113317119: chloroplast processing peptidase-like [K03100; EC 3.4.21.89]
* 113349743: thylakoidal processing peptidase 1, chloroplastic-like isoform X1 [K03100; EC 3.4.21.89]
* 113357633: thylakoidal processing peptidase 1, chloroplastic-like [K03100; EC 3.4.21.89]
* 113295160: signal recognition particle 54 kDa protein 2 [K03106; EC 3.6.5.4]
* 113308714: signal recognition particle 54 kDa protein, chloroplastic-like [K03106; EC 3.6.5.4]
* 113317904: signal recognition particle 54 kDa protein 2 [K03106; EC 3.6.5.4]
* 113320244: signal recognition particle 54 kDa protein, chloroplastic-like [K03106; EC 3.6.5.4]
* 113276072: ALBINO3-like protein 1, chloroplastic isoform X1 [K03217]
* 113299134: mitochondrial inner membrane protein OXA1-like [K03217]
* 113309398: inner membrane protein PPF-1, chloroplastic-like [K03217]
* 113320267: mitochondrial inner membrane protein OXA1-like [K03217]
* 113321182: inner membrane protein PPF-1, chloroplastic-like [K03217]
* 113327600: ALBINO3-like protein 1, chloroplastic isoform X1 [K03217]
* 113339384: mitochondrial inner membrane protein OXA1-like [K03217]
* 113358463: mitochondrial inner membrane protein OXA1-like [K03217]
* 113281065: protein transport protein Sec61 subunit gamma-like [K07342]
* 113295830: protein transport protein Sec61 subunit beta-like [K09481]
* 113322658: luminal-binding protein 5-like [K09490; EC 5.6.1.10]
* 113329283: luminal-binding protein 5-like [K09490; EC 5.6.1.10]
* 113329284: luminal-binding protein 5-like [K09490; EC 5.6.1.10]
* 113335417: luminal-binding protein 5-like [K09490; EC 5.6.1.10]
* 113346498: luminal-binding protein 5-like [K09490; EC 5.6.1.10]
* 113356431: luminal-binding protein 5-like [K09490; EC 5.6.1.10]
* 113358498: luminal-binding protein [K09490; EC 5.6.1.10]
* 113274676: dnaJ protein ERDJ2-like [K09540]
* 113344232: dnaJ protein ERDJ2A-like [K09540]
* 113277904: mitochondrial inner membrane protease subunit 1-like [K09647; EC 3.4.21.-]
* 113300611: mitochondrial inner membrane protease subunit 1-like [K09647; EC 3.4.21.-]
* 113308964: mitochondrial inner membrane protease subunit 1-like isoform X1 [K09647; EC 3.4.21.-]
* 113322922: mitochondrial inner membrane protease subunit 1-like isoform X1 [K09647; EC 3.4.21.-]
* 113338680: mitochondrial inner membrane protease subunit 1-like [K09647; EC 3.4.21.-]
* 113344240: mitochondrial inner membrane protease subunit 1-like isoform X1 [K09647; EC 3.4.21.-]
* 113274192: mitochondrial inner membrane protease subunit 2-like [K09648; EC 3.4.21.-]
* 113343677: mitochondrial inner membrane protease subunit 2-like [K09648; EC 3.4.21.-]
* 113287182: protein transport protein Sec61 subunit alpha-like [K10956]
* 113296513: signal recognition particle receptor subunit beta-like [K12272]
* 113300074: signal recognition particle receptor subunit beta-like [K12272]
* 113319419: signal recognition particle receptor subunit beta-like [K12272]
* 113310649: uncharacterized protein LOC113310649 [K12275]
* 113276603: probable signal peptidase complex subunit 1 [K12946; EC 3.4.-.-]
* 113298114: probable signal peptidase complex subunit 1 [K12946; EC 3.4.-.-]
* 113302865: probable signal peptidase complex subunit 1 [K12946; EC 3.4.-.-]
* 113336761: signal peptidase complex subunit 3B-like [K12948; EC 3.4.-.-]
* 113357338: signal peptidase complex subunit 3B-like [K12948; EC 3.4.-.-]
* 113287301: signal peptidase complex catalytic subunit SEC11A-like [K13280; EC 3.4.21.89]
* 113295129: signal peptidase complex catalytic subunit SEC11A-like [K13280; EC 3.4.21.89]
* 113340828: signal peptidase complex catalytic subunit SEC11C-like [K13280; EC 3.4.21.89]
* 113340910: signal peptidase complex catalytic subunit SEC11A-like [K13280; EC 3.4.21.89]
* 113355764: signal peptidase complex catalytic subunit SEC11C-like [K13280; EC 3.4.21.89]
* 113346465: small glutamine-rich tetratricopeptide repeat-containing protein 2-like [K16365]
* 113329132: Golgi to ER traffic protein 4 homolog [K23387]
* 113340516: Golgi to ER traffic protein 4 homolog [K23387]
* 113280975: transmembrane protein 208-like [K27164]

This pathway is Protein export - Papaver somniferum (opium poppy).
KEGG pathway psom03060
Class: Genetic Information Processing > Folding, sorting and degradation
